Pyrimidine salvage in Tichowtungia aerotolerans S-5007

Genome GCF_009905215.1 (Other_Bacteria); 8 of 11 orthologous groups present.

- Cdd, Cytidine deaminase (COG0295; EC 3.5.4.5): GT409_RS01300 (WP_160626172.1, 131 aa)
  (1) cytidine + H2O + H(+) = uridine + NH4(+). (2) 2'-deoxycytidine + H2O + H(+) = 2'-deoxyuridine + NH4(+)
- SsnA, Cytosine deaminase (COG0402; EC 3.5.4.1): GT409_RS13245 (WP_160629541.1, 416 aa)
  cytosine + H2O + H(+) = uracil + NH4(+)
- Upp, Uracil phosphoribosyltransferase (COG0035; EC 2.4.2.9): GT409_RS02390 (WP_160626586.1, 212 aa), GT409_RS08570 (WP_160628687.1, 208 aa)
  UMP + diphosphate = 5-phospho-alpha-D-ribose 1-diphosphate + uracil
- Udk, Uridine kinase (COG0572; EC 2.7.1.48): GT409_RS11210 (WP_160629172.1, 444 aa), GT409_RS13810 (WP_160629645.1, 197 aa)
  (1) uridine + ATP = UMP + ADP + H(+). (2) cytidine + ATP = CMP + ADP + H(+)
- DeoA, Thymidine phosphorylase (COG0213; EC 2.4.2.4): GT409_RS01335 (WP_233231585.1, 436 aa)
  thymidine + phosphate = 2-deoxy-alpha-D-ribose 1-phosphate + thymine
- NrdB, Ribonucleotide reductase beta subunit (COG0208; EC 1.17.4.1): GT409_RS11400 (WP_160629206.1, 319 aa)
  a 2'-deoxyribonucleoside 5'-diphosphate + [thioredoxin]-disulfide + H2O = a ribonucleoside 5'-diphosphate + [thioredoxin]-dithiol
- NrdA, Ribonucleotide reductase alpha subunit (COG0209; EC 1.17.4.1): GT409_RS11405 (WP_160629207.1, 608 aa)
  a 2'-deoxyribonucleoside 5'-diphosphate + [thioredoxin]-disulfide + H2O = a ribonucleoside 5'-diphosphate + [thioredoxin]-dithiol
- URH1, Pyrimidine-specific ribonucleoside hydrolase (COG1957; EC 3.2.2.8): GT409_RS03400 (WP_233231596.1, 347 aa), GT409_RS08130 (WP_233231501.1, 330 aa), GT409_RS08205 (WP_160628619.1, 318 aa), GT409_RS10065 (WP_160628960.1, 319 aa), GT409_RS10125 (WP_160628972.1, 333 aa), GT409_RS15550 (WP_160629967.1, 315 aa)
  a pyrimidine ribonucleoside + H2O = a pyrimidine nucleobase + D-ribose
Not found in this genome: PyrR (COG2065), Tdk (COG1435), Udp (COG2820)
